Fatty acid biosynthesis in Salipiger mucosus DSM 16094

Class: Lipid metabolism. Proteins placed by automatic annotation (unreviewed entries).

Member: enoyl-[acyl-carrier-protein] reductase (NADH) (EC 1.3.1.9). Genes: Salmuc_03541 (S9QEU2), Salmuc_05610 (S9QJC5)
  a 2,3-saturated acyl-[ACP] + NAD(+) = a (2E)-enoyl-[ACP] + NADH + H(+) [RHEA:10240]
Member: beta-ketoacyl-[acyl-carrier-protein] synthase III (EC 2.3.1.180). Genes: fabH (Salmuc_02249, S9QQI4)
  malonyl-[ACP] + acetyl-CoA + H(+) = 3-oxobutanoyl-[ACP] + CO2 + CoA [RHEA:12080]
Member: 3-hydroxyacyl-[acyl-carrier-protein] dehydratase (EC 4.2.1.59). Genes: Salmuc_05612 (S9RNM3)
  a (3R)-hydroxyacyl-[ACP] = a (2E)-enoyl-[ACP] + H2O [RHEA:13097]
Member: 3-oxoacyl-[acyl-carrier-protein] reductase (EC 1.1.1.100). Genes: Salmuc_00220 (S9QKB6)
  a (3R)-hydroxyacyl-[ACP] + NADP(+) = a 3-oxoacyl-[ACP] + NADPH + H(+) [RHEA:17397]
Member: beta-ketoacyl-[acyl-carrier-protein] synthase I (EC 2.3.1.41); beta-ketoacyl-[acyl-carrier-protein] synthase II (EC 2.3.1.179). Genes: Salmuc_00592 (S9S487)
  a fatty acyl-[ACP] + malonyl-[ACP] + H(+) = a 3-oxoacyl-[ACP] + holo-[ACP] + CO2 [RHEA:22836]
  (9Z)-hexadecenoyl-[ACP] + malonyl-[ACP] + H(+) = 3-oxo-(11Z)-octadecenoyl-[ACP] + holo-[ACP] + CO2 [RHEA:55040]
Other members. Genes: acpP (Salmuc_00221, S9QQH7), Salmuc_04881 (S9S618)
